# Cell cycle organisation > cell cycle control > regulation > transcription factor (DEL)

Organism: Zostera marina
Source: MapMan bin assignment (PLAZA 5.0)

Genes assigned to this bin (1):
- Zosma03g04420

Identifier: 13.1.2.3
Parent bin: Cell cycle organisation > cell cycle control > regulation
